One carbon pool by folate - Streptomyces sp. NL15-2K
KEGG pathway kbu00670
Organism: Streptomyces sp. NL15-2K (Prokaryotes > Bacteria > Actinomycetota > Streptomyces)
Projected from a reference pathway through KEGG orthologs, so not all of it need apply to this organism.
Class: Metabolism > Metabolism of cofactors and vitamins

[C1-unit interconversion, prokaryotes (module M00140, partly present)]
1) Tetrahydrofolate <=> 5,10-Methylenetetrahydrofolate. 5,10-Methylenetetrahydrofolate + Glycine + H2O <=> Tetrahydrofolate + L-Serine (R00945, EC 2.1.2.1). Catalysed by glycine hydroxymethyltransferase: Q4V64_32170, glyA (Q4V64_35975), glyA (Q4V64_36965).
2) 5,10-Methylenetetrahydrofolate <=> 5,10-Methenyltetrahydrofolate. 5,10-Methylenetetrahydrofolate + NADP+ <=> 5,10-Methenyltetrahydrofolate + NADPH (R01220, EC 1.5.1.5). Catalysed by methylenetetrahydrofolate dehydrogenase (NADP+) / methenyltetrahydrofolate cyclohydrolase: Q4V64_32050, Q4V64_03035.
3) 5,10-Methenyltetrahydrofolate <=> 10-Formyltetrahydrofolate. 5,10-Methenyltetrahydrofolate + H2O <=> 10-Formyltetrahydrofolate + H+ (R01655, EC 3.5.4.9). Catalysed by methylenetetrahydrofolate dehydrogenase (NADP+) / methenyltetrahydrofolate cyclohydrolase: Q4V64_32050, Q4V64_03035.
4) 10-Formyltetrahydrofolate <=> Tetrahydrofolate. Reaction R00943. No gene is listed for this step.

[Further reactions]
- 5-Methyltetrahydrofolate <=> Tetrahydrofolate. 5-Methyltetrahydrofolate + L-Homocysteine <=> Tetrahydrofolate + L-Methionine (R00946, EC 2.1.1.13). Catalysed by 5-methyltetrahydrofolate--homocysteine methyltransferase: metH (Q4V64_10150).
- Tetrahydrofolate <=> 5,10-Methylenetetrahydrofolate. [Protein]-S8-aminomethyldihydrolipoyllysine + Tetrahydrofolate <=> Dihydrolipoylprotein + 5,10-Methylenetetrahydrofolate + Ammonia (R04125, EC 2.1.2.10). Catalysed by glycine cleavage system T protein (aminomethyltransferase): gcvT (Q4V64_36975).
- 5,10-Methylenetetrahydrofolate <=> Tetrahydrofolate. 5,10-Methylenetetrahydrofolate + dUMP + NADPH + H+ <=> Tetrahydrofolate + dTMP + NADP+ (R06613, EC 2.1.1.148). Catalysed by thymidylate synthase (FAD): thyX (Q4V64_38455).
- 5,10-Methylenetetrahydrofolate => 5-Methyltetrahydrofolate. 5-Methyltetrahydrofolate + NAD+ <=> 5,10-Methylenetetrahydrofolate + NADH + H+ (R07168, EC 1.5.1.54). Catalysed by methylenetetrahydrofolate reductase (NADH): metF (Q4V64_13155), Q4V64_39615.
- 5,10-Methenyltetrahydrofolate => Folinic acid. Folinic acid <=> 5,10-Methenyltetrahydrofolate + H2O (R02300, EC 2.1.2.10). Catalysed by glycine cleavage system T protein (aminomethyltransferase): gcvT.
- Folinic acid => 5,10-Methenyltetrahydrofolate. ATP + Folinic acid + H+ <=> ADP + Orthophosphate + 5,10-Methenyltetrahydrofolate (R02301, EC 6.3.3.2). Catalysed by 5-formyltetrahydrofolate cyclo-ligase: Q4V64_21475, Q4V64_21815.
- 5,10-Methenyltetrahydrofolate => Tetrahydrofolate. 5'-Phosphoribosylglycinamide + 5,10-Methenyltetrahydrofolate + H2O <=> 5'-Phosphoribosyl-N-formylglycinamide + Tetrahydrofolate (R04326, EC 2.1.2.2). Catalysed by phosphoribosylglycinamide formyltransferase 1: purN (Q4V64_31975).
- 10-Formyltetrahydrofolate => Tetrahydrofolate. 10-Formyltetrahydrofolate + H2O <=> Formate + Tetrahydrofolate (R00944, EC 3.5.1.10). Catalysed by formyltetrahydrofolate deformylase: purU (Q4V64_22870), purU (Q4V64_39620).
- 10-Formyltetrahydrofolate => Tetrahydrofolate. L-Methionyl-tRNA + 10-Formyltetrahydrofolate <=> Tetrahydrofolate + N-Formylmethionyl-tRNA (R03940, EC 2.1.2.9). Catalysed by methionyl-tRNA formyltransferase: fmt (Q4V64_09040), Q4V64_52625.
- 10-Formyltetrahydrofolate <=> Tetrahydrofolate. 10-Formyltetrahydrofolate + 5'-Phosphoribosylglycinamide <=> Tetrahydrofolate + 5'-Phosphoribosyl-N-formylglycinamide (R04325, EC 2.1.2.2). Catalysed by phosphoribosylglycinamide formyltransferase 1: purN.
- 10-Formyltetrahydrofolate <=> Tetrahydrofolate. 10-Formyltetrahydrofolate + 1-(5'-Phosphoribosyl)-5-amino-4-imidazolecarboxamide <=> Tetrahydrofolate + 1-(5'-Phosphoribosyl)-5-formamido-4-imidazolecarboxamide (R04560, EC 2.1.2.3). Catalysed by phosphoribosylaminoimidazolecarboxamide formyltransferase / IMP cyclohydrolase: Q4V64_25065, purH (Q4V64_31980).

[Modules complete in this genome]
- Methionine degradation (M00035)
- Cysteine biosynthesis, homocysteine + serine => cysteine (M00338)
- Betaine biosynthesis, choline => betaine (M00555)
- Glycine cleavage system (M00621)
